Pathway: Chloroalkane and chloroalkene degradation - Desemzia incerta
KEGG pathway dinc00625
Organism: Desemzia incerta (Prokaryotes > Bacteria > Bacilli > Desemzia)
Genes are placed on KEGG's reference pathway by orthology. The organism may not use every step.
Class: Metabolism > Xenobiotics biodegradation and metabolism

Reactions:
  Chloroacetaldehyde => Chloroacetic acid. Chloroacetaldehyde + NAD+ + H2O <=> Chloroacetic acid + NADH + H+ (R05286, EC 1.2.1.3). Catalysed by aldehyde dehydrogenase (NAD+): QNK01_06860.
  Chloroacetic acid => Glycolate. Chloroacetic acid + H2O <=> Glycolate + Hydrochloric acid (R05287, EC 3.8.1.2). Catalysed by 2-haloacid dehalogenase: QNK01_02380.
  trans-3-Chloro-2-propene-1-ol => trans-3-Chloroallyl aldehyde. trans-3-Chloro-2-propene-1-ol + NAD+ <=> trans-3-Chloroallyl aldehyde + NADH + H+ (R05233, EC 1.1.1.1). Catalysed by S-(hydroxymethyl)glutathione dehydrogenase / alcohol dehydrogenase: QNK01_01675, QNK01_02355; acetaldehyde dehydrogenase / alcohol dehydrogenase: adhE (QNK01_05230).
  trans-3-Chloroallyl aldehyde => trans-3-Chloroacrylic acid. trans-3-Chloroallyl aldehyde + H2O <=> trans-3-Chloroacrylic acid + 2 H+ (R05237, EC 1.2.1.3). Catalysed by aldehyde dehydrogenase (NAD+): QNK01_06860.
  cis-3-Chloro-2-propene-1-ol => cis-3-Chloroallyl aldehyde. cis-3-Chloro-2-propene-1-ol + NAD+ <=> cis-3-Chloroallyl aldehyde + NADH + H+ (R05234, EC 1.1.1.1). Catalysed by S-(hydroxymethyl)glutathione dehydrogenase / alcohol dehydrogenase: QNK01_01675, QNK01_02355; acetaldehyde dehydrogenase / alcohol dehydrogenase: adhE.
  cis-3-Chloroallyl aldehyde => cis-3-Chloroacrylic acid. cis-3-Chloroallyl aldehyde + H2O <=> cis-3-Chloroacrylic acid + 2 H+ (R05238, EC 1.2.1.3). Catalysed by aldehyde dehydrogenase (NAD+): QNK01_06860.

Compounds on the reference map, across all species:
CO2; Acetyl-CoA; Glyoxylate; Formate; Formaldehyde; Acetaldehyde; Glycolate; Oxalate; 3-Oxopropanoate; CO; Ethylene glycol; Acetylene; Dichloromethane; Ethylene; Ethylene oxide; trans-1,3-Dichloropropene; cis-1,3-Dichloropropene; trans-3-Chloro-2-propene-1-ol; cis-3-Chloro-2-propene-1-ol; trans-3-Chloroallyl aldehyde; trans-3-Chloroacrylic acid; cis-3-Chloroacrylic acid; 1,2-Dichloroethane; 2-Chloroethanol; Chloroacetaldehyde; Chloroacetic acid; Tetrachloroethene; Trichloroethene; trans-1,2-Dichloroethene; cis-1,2-Dichloroethene; Vinyl chloride; Trichloroethanol; TCE epoxide; Dichloroacetate; Trichloroacetate; Chloral; cis-3-Chloroallyl aldehyde; 1,1,1-Trichloroethane; 1,1-Dichloroethane; Chloroethane; Chloroethylene oxide; 2-Hydroxyethyl-CoM; 2-Chloro-2-hydroxyethyl-CoM

Related pathways:
  Pyruvate metabolism; Glyoxylate and dicarboxylate metabolism; Methane metabolism
